Alanine, aspartate and glutamate metabolism - Centruroides vittatus (striped bark scorpion)
KEGG pathway cvs00250
Organism: Centruroides vittatus (striped bark scorpion) (Eukaryotes > Animals > other Arthropods > Chelicerates)
The steps and any description are KEGG's general ones. This genome's genes are matched to them by orthology.
Only part of this genome's gene assignments is listed here.
Class: Metabolism > Amino acid metabolism

GABA (gamma-Aminobutyrate) shunt (module M00027, complete in this genome)
Step 1: L-Glutamate => 4-Aminobutanoate. L-Glutamate <=> 4-Aminobutanoate + CO2 (R00261, EC 4.1.1.15). Catalysed by glutamate decarboxylase: Gad1 (136990178).
Step 2: 4-Aminobutanoate <=> Succinate semialdehyde. 4-Aminobutanoate + 2-Oxoglutarate <=> Succinate semialdehyde + L-Glutamate (R01648, EC 2.6.1.19). Catalysed by 4-aminobutyrate aminotransferase / (S)-3-amino-2-methylpropionate transaminase: Gabat (136971773).
Step 3: Succinate semialdehyde => Succinate. Succinate semialdehyde + NAD+ + H2O <=> Succinate + NADH + H+ (R00713, EC 1.2.1.24). Catalysed by succinate-semialdehyde dehydrogenase: 136990464.

Further reactions
- L-Glutamate <=> Ammonia + 2-Oxoglutarate. L-Glutamate + NAD+ + H2O <=> 2-Oxoglutarate + Ammonia + NADH + H+ (R00243, EC 1.4.1.3). Catalysed by glutamate dehydrogenase (NAD(P)+): Gdh (136981596).
- L-Glutamate <=> Ammonia + 2-Oxoglutarate. L-Glutamate + NADP+ + H2O <=> 2-Oxoglutarate + Ammonia + NADPH + H+ (R00248, EC 1.4.1.3). Catalysed by glutamate dehydrogenase (NAD(P)+): Gdh.
- L-Glutamine => Ammonia + L-Glutamate. L-Glutamine + H2O <=> L-Glutamate + Ammonia (R00256, EC 3.5.1.2, 6.3.5.5). Catalysed by glutaminase: GLS (136971771); carbamoyl-phosphate synthase / aspartate carbamoyltransferase / dihydroorotase: r (136974380).
- L-Glutamine => Carbamoyl phosphate. 2 ATP + L-Glutamine + HCO3- + H2O <=> 2 ADP + Orthophosphate + L-Glutamate + Carbamoyl phosphate (R00575, EC 6.3.5.5). Catalysed by carbamoyl-phosphate synthase / aspartate carbamoyltransferase / dihydroorotase: r.
- 2-Oxoglutaramate => 2-Oxoglutarate. 2-Oxoglutaramate + H2O <=> 2-Oxoglutarate + Ammonia (R00269, EC 3.5.1.3). Catalysed by omega-amidase: 136972373.
- L-Glutamine => D-Glucosamine 6-phosphate. L-Glutamine + D-Fructose 6-phosphate <=> L-Glutamate + D-Glucosamine 6-phosphate (R00768, EC 2.6.1.16). Catalysed by glutamine---fructose-6-phosphate transaminase (isomerizing): 136968203.
- (S)-1-Pyrroline-5-carboxylate <=> L-Glutamate. (S)-1-Pyrroline-5-carboxylate + NAD+ + 2 H2O <=> L-Glutamate + NADH + H+ (R00707, EC 1.2.1.88). Catalysed by 1-pyrroline-5-carboxylate dehydrogenase: P5CDh1 (136978573).
- (S)-1-Pyrroline-5-carboxylate <=> L-Glutamate. (S)-1-Pyrroline-5-carboxylate + NADP+ + 2 H2O <=> L-Glutamate + NADPH + H+ (R00708, EC 1.2.1.88). Catalysed by 1-pyrroline-5-carboxylate dehydrogenase: P5CDh1.
- L-Alanine => Pyruvate. L-Alanine + Glyoxylate <=> Pyruvate + Glycine (R00369, EC 2.6.1.44). Catalysed by alanine-glyoxylate transaminase / (R)-3-amino-2-methylpropionate-pyruvate transaminase: 136986375; alanine-glyoxylate transaminase / serine-glyoxylate transaminase / serine-pyruvate transaminase: Agxt (136976991).
- 2-Oxosuccinamate => Oxaloacetate. 2-Oxosuccinamate + H2O <=> Oxaloacetate + Ammonia (R00348, EC 3.5.1.3). Catalysed by omega-amidase: 136972373.
- L-Aspartate <=> Oxaloacetate. L-Aspartate + 2-Oxoglutarate <=> Oxaloacetate + L-Glutamate (R00355, EC 2.6.1.1). Catalysed by aspartate aminotransferase, cytoplasmic: 136981767, Got1 (136981773); aspartate aminotransferase, mitochondrial: Got2 (136983950).
- D-Aspartate => Oxaloacetate. D-Aspartate + H2O + Oxygen <=> Oxaloacetate + Ammonia + Hydrogen peroxide (R00359, EC 1.4.3.1). Catalysed by D-aspartate oxidase: 136970470.
- L-Asparagine => L-Aspartate. L-Asparagine + H2O <=> L-Aspartate + Ammonia (R00485, EC 3.5.1.1). Catalysed by L-asparaginase / beta-aspartyl-peptidase: 136973383.
- L-Aspartate => N6-(1,2-Dicarboxyethyl)-AMP. GTP + IMP + L-Aspartate <=> GDP + Orthophosphate + N6-(1,2-Dicarboxyethyl)-AMP (R01135, EC 6.3.4.4). Catalysed by adenylosuccinate synthase: Adss (136969622).
- N6-(1,2-Dicarboxyethyl)-AMP => Fumarate. N6-(1,2-Dicarboxyethyl)-AMP <=> Fumarate + AMP (R01083, EC 4.3.2.2). Catalysed by adenylosuccinate lyase: 136970705, Adsl (136984122).
- L-Aspartate => N-Carbamoyl-L-aspartate. Carbamoyl phosphate + L-Aspartate <=> Orthophosphate + N-Carbamoyl-L-aspartate (R01397, EC 2.1.3.2). Catalysed by carbamoyl-phosphate synthase / aspartate carbamoyltransferase / dihydroorotase: r.
- L-Aspartate => N-(L-Arginino)succinate. ATP + L-Citrulline + L-Aspartate <=> AMP + Diphosphate + N-(L-Arginino)succinate (R01954, EC 6.3.4.5). Catalysed by argininosuccinate synthase: Ass (136975044).
- N-(L-Arginino)succinate => Fumarate. N-(L-Arginino)succinate <=> Fumarate + L-Arginine (R01086, EC 4.3.2.1). Catalysed by argininosuccinate lyase: Argl (136971974).

Modules complete in this genome
- GABA (gamma-Aminobutyrate) shunt (M00027)
